Entner-Doudoroff pathway in Octadecabacter arcticus 238

Genome GCF_000155735.2 (Alphaproteobacteria); 1 of 1 orthologous groups present.

- Eda, 2-keto-3-deoxy-6-phosphogluconate aldolase (COG0800; EC 4.1.2.14): OA238_RS12650 (WP_015495480.1, 213 aa), OA238_RS19785 (WP_015496566.1, 202 aa)
  2-dehydro-3-deoxy-6-phospho-D-gluconate = D-glyceraldehyde 3-phosphate + pyruvate
